Pathway: Fatty acid degradation - Borrelia puertoricensis
KEGG pathway bpur00071
Organism: Borrelia puertoricensis (Prokaryotes > Bacteria > Spirochaetota > Borrelia)
The steps and any description are KEGG's general ones. This genome's genes are matched to them by orthology.
Class: Metabolism > Lipid metabolism

Reactions:
- 3-Oxohexanoyl-CoA <=> Butanoyl-CoA + Acetyl-CoA. Acetyl-CoA + Butanoyl-CoA <=> CoA + 3-Oxohexanoyl-CoA (R01177, EC 2.3.1.9). Catalysed by acetyl-CoA C-acetyltransferase: bpuSUM_000109.
- Acetoacetyl-CoA <=> Acetyl-CoA. 2 Acetyl-CoA <=> CoA + Acetoacetyl-CoA (R00238, EC 2.3.1.9). Catalysed by acetyl-CoA C-acetyltransferase: bpuSUM_000109.
- Hexadecanoic acid <=> Palmitoyl-CoA. ATP + Hexadecanoic acid + CoA <=> AMP + Palmitoyl-CoA + Diphosphate (R01280, EC 6.2.1.3). Catalysed by long-chain-fatty-acid---CoA ligase: bpuSUM_000137, bpuSUM_000595.

Modules complete in this genome:
- beta-Oxidation, acyl-CoA synthesis (M00086)
